AGORA2 Klebsiella oxytoca ERR2221335: Ubiquinone and other terpenoid-quinone biosynthesis
Organism: Klebsiella oxytoca ERR2221335
22 reactions and 17 genes.
Reactions are grouped by the subsystem they have in other AGORA2 strains.

- 2-Octaprenyl-3-methyl-6-methoxy-1,4-benzoquinone + NADPH + O2 → H2O + NADP+ + 2-Octaprenyl-3-methyl-5-hydroxy-6-methoxy-1,4-benzoquinone in the cytoplasm. oxidoreductase (EC 1.14.13.-), encoded by ERR2221335.contigs.RAST.CDS.1649.
- S-Adenosyl-L-methionine + 2-Octaprenyl-3-methyl-5-hydroxy-6-methoxy-1,4-benzoquinone ⇌ S-Adenosyl-L-homocysteine + Ubiquinone-8 in the cytoplasm. 3-demethylubiquinone-9 3-o-methyltransferase (EC 2.1.1.64), encoded by ERR2221335.contigs.RAST.CDS.3401.
- chorismate → 4-hydroxybenzoate + Pyruvate in the cytoplasm. Chorismate pyruvate lyase (EC 4.1.3.40), encoded by ERR2221335.contigs.RAST.CDS.3058.
- 4-hydroxybenzoate + all-trans-Octaprenyl diphosphate → 3-Octaprenyl-4-hydroxybenzoate + Diphosphate in the cytoplasm. Hydroxybenzoate octaprenyltransferase (EC 2.5.1.39), encoded by ERR2221335.contigs.RAST.CDS.3057.
- 3-Octaprenyl-4-hydroxybenzoate + H+ → 2-Octaprenylphenol + CO2 in the cytoplasm. Octaprenyl-hydroxybenzoate decarboxylase (EC 4.1.1.-), encoded by ERR2221335.contigs.RAST.CDS.861 or ERR2221335.contigs.RAST.CDS.3750 or ERR2221335.contigs.RAST.CDS.3487 or ERR2221335.contigs.RAST.CDS.3315.
- 2-Octaprenylphenol + H+ + NADPH + O2 → 2-Octaprenyl-6-hydroxyphenol + H2O + NADP+ in the cytoplasm. R04987 (EC 1.14.13.-), encoded by ERR2221335.contigs.RAST.CDS.855.
- 2-Octaprenyl-6-hydroxyphenol + S-Adenosyl-L-methionine → 2-Octaprenyl-6-methoxyphenol + S-Adenosyl-L-homocysteine + H+ in the cytoplasm. 2-octaprenyl-6-hydroxyphenol methylase (EC 2.1.1.222, 2.1.1.64), encoded by ERR2221335.contigs.RAST.CDS.3401.
- 2-Octaprenyl-6-methoxyphenol + O2 → 2-Octaprenyl-6-methoxy-1,4-benzoquinone + H2O in the cytoplasm. 2-octaprenyl-6-methoxyphenol hydroxylase (EC 1.14.13.-), encoded by ERR2221335.contigs.RAST.CDS.3458.
- 2-Octaprenyl-6-methoxyphenol + 2 ATP + 3 H2O + NAD+ → 2-Octaprenyl-6-methoxy-1,4-benzoquinol + 2 ADP + 3 H+ + NADH + 2 phosphate in the cytoplasm. 2-octaprenyl-6-methoxyphenol hydroxylase (anaerobic) (EC 1.14.13.-), no gene assigned.
- 2-Octaprenyl-6-methoxy-1,4-benzoquinol + S-Adenosyl-L-methionine → 2-Octaprenyl-3-methyl-6-methoxy- 1,4-benzoquinol + S-Adenosyl-L-homocysteine + H+ in the cytoplasm. 2-Octaprenyl-6-methoxy-benzoquinol methylase (EC 2.1.1.201), no gene assigned.
- 2-Octaprenyl-3-methyl-6-methoxy- 1,4-benzoquinol + 2 ATP + 3 H2O + NAD+ → 2-Octaprenyl-3-methyl-5-hydroxy-6-methoxy-1,4-benzoquinol + 2 ADP + 3 H+ + NADH + 2 phosphate in the cytoplasm. 2-Octaprenyl-3-methyl-6-methoxy-1,4-benzoquinol hydroxylase (anaerobic) (EC 1.14.13.-), no gene assigned.
- 2-Octaprenyl-3-methyl-5-hydroxy-6-methoxy-1,4-benzoquinol + S-Adenosyl-L-methionine → S-Adenosyl-L-homocysteine + H+ + Ubiquinol-8 in the cytoplasm. 3-Dimethylubiquinonol 3-methyltransferase (EC 2.1.1.64), no gene assigned.
- 2-Octaprenylphenol + 2 ATP + 3 H2O + NAD+ → 2-Octaprenyl-6-hydroxyphenol + 2 ADP + 3 H+ + NADH + 2 phosphate in the cytoplasm. 2-Octaprenylphenol hydroxylase (anaerobic), no gene assigned.
- chorismate ⇌ Isochorismate in the cytoplasm. isochorismate synthase (EC 5.4.99.6), encoded by ERR2221335.contigs.RAST.CDS.3370 or ERR2221335.contigs.RAST.CDS.406 or ERR2221335.contigs.RAST.CDS.3370.
- 2-Oxoglutarate + H+ + Isochorismate → 2-Succinyl-5-enolpyruvyl-6-hydroxy-3-cyclohexene-1-carboxylate + CO2 in the cytoplasm. 2-succinyl-5-enolpyruvyl-6-hydroxy-3-cyclohexene-1-carboxylic-acid synthase (EC 2.2.1.9), encoded by ERR2221335.contigs.RAST.CDS.3371.
- 2-Succinyl-5-enolpyruvyl-6-hydroxy-3-cyclohexene-1-carboxylate → 2-Succinyl-6-hydroxy-2,4-cyclohexadiene-1-carboxylate + Pyruvate in the cytoplasm. 2-succinyl-6-hydroxy-2,4-cyclohexadiene-1-carboxylate synthase (EC 4.2.99.20), encoded by ERR2221335.contigs.RAST.CDS.3372.
- 2-Succinyl-6-hydroxy-2,4-cyclohexadiene-1-carboxylate → H2O + o-Succinylbenzoate in the cytoplasm. O-succinylbenzoate-CoA synthase (EC 4.2.1.-), encoded by ERR2221335.contigs.RAST.CDS.3374.
- ATP + CoA + o-Succinylbenzoate → AMP + Diphosphate + O-Succinylbenzoyl-CoA in the cytoplasm. o-succinylbenzoate-CoA ligase (EC 6.2.1.26), encoded by ERR2221335.contigs.RAST.CDS.3375.
- H+ + O-Succinylbenzoyl-CoA → 1,4-Dihydroxy-2-naphthoyl-CoA + H2O in the cytoplasm. 1,4-dihydroxy-2-naphthoyl-CoA synthase, encoded by ERR2221335.contigs.RAST.CDS.3373.
- O-Succinylbenzoyl-CoA → CoA + 1,4-Dihydroxy-2-naphthoate in the cytoplasm. naphthoate synthase (EC 4.1.3.36), encoded by ERR2221335.contigs.RAST.CDS.3373.
- 1,4-Dihydroxy-2-naphthoate + H+ + all-trans-Octaprenyl diphosphate → 2-Demethylmenaquinol 8 + CO2 + Diphosphate in the cytoplasm. 1,4-dihydroxy-2-naphthoate octaprenyltransferase (EC 2.5.1.74), no gene assigned.
- 2-Demethylmenaquinol 8 + S-Adenosyl-L-methionine → S-Adenosyl-L-homocysteine + H+ + Menaquinol 8 in the cytoplasm. S-adenosylmethione:2-demthylmenaquinole methyltransferase (menaquinone 8) (EC 2.1.1.163), no gene assigned.

Genes: ERR2221335.contigs.RAST.CDS.1649, ERR2221335.contigs.RAST.CDS.3458, ERR2221335.contigs.RAST.CDS.3058, ERR2221335.contigs.RAST.CDS.3373, ERR2221335.contigs.RAST.CDS.3401, ERR2221335.contigs.RAST.CDS.3057, ERR2221335.contigs.RAST.CDS.3370, ERR2221335.contigs.RAST.CDS.406, ERR2221335.contigs.RAST.CDS.855, ERR2221335.contigs.RAST.CDS.861, ERR2221335.contigs.RAST.CDS.3750, ERR2221335.contigs.RAST.CDS.3487, ERR2221335.contigs.RAST.CDS.3315, ERR2221335.contigs.RAST.CDS.3371, ERR2221335.contigs.RAST.CDS.3372, ERR2221335.contigs.RAST.CDS.3375, ERR2221335.contigs.RAST.CDS.3374